Ribosome 30S subunit in Tellurirhabdus rosea U15T

Genome GCF_026278345.1 (Bacteroidota); 21 of 21 orthologous groups present.

- RpsA, Ribosomal protein S1 (COG0539): ORG26_RS12625 (WP_266362258.1, 592 aa)
- RpsB, Ribosomal protein S2 (COG0052): ORG26_RS13685 (WP_266362653.1, 277 aa)
- RpsC, Ribosomal protein S3 (COG0092): ORG26_RS12875 (WP_266362343.1, 288 aa)
- RpsD, Ribosomal protein S4 or related protein (COG0522): ORG26_RS12975 (WP_266362374.1, 201 aa)
- RpsE, Ribosomal protein S5 (COG0098): ORG26_RS12930 (WP_266362357.1, 171 aa)
- RpsF, Ribosomal protein S6 (COG0360): ORG26_RS05495 (WP_266367524.1, 124 aa)
- RpsG, Ribosomal protein S7 (COG0049): ORG26_RS12810 (WP_266362321.1, 155 aa)
- RpsH, Ribosomal protein S8 (COG0096): ORG26_RS12915 (WP_266362351.1, 132 aa)
- RpsI, Ribosomal protein S9 (COG0103): ORG26_RS13680 (WP_266362651.1, 128 aa)
- RpsJ, Ribosomal protein S10 (COG0051): ORG26_RS12840 (WP_234736410.1, 101 aa)
- RpsK, Ribosomal protein S11 (COG0100): ORG26_RS12970 (WP_266362372.1, 131 aa)
- RpsL, Ribosomal protein S12 (COG0048): ORG26_RS12805 (WP_266362319.1, 141 aa)
- RpsM, Ribosomal protein S13 (COG0099): ORG26_RS12965 (WP_266362370.1, 125 aa)
- RpsN, Ribosomal protein S14 (COG0199): ORG26_RS12910 (WP_266362350.1, 89 aa)
- RpsO, Ribosomal protein S15P/S13E (COG0184): ORG26_RS22785 (WP_266365964.1, 91 aa)
- RpsP, Ribosomal protein S16 (COG0228): ORG26_RS02475 (WP_266366940.1, 177 aa)
- RpsQ, Ribosomal protein S17 (COG0186): ORG26_RS12890 (WP_266362346.1, 87 aa)
- RpsR, Ribosomal protein S18 (COG0238): ORG26_RS05490 (WP_266367523.1, 83 aa)
- RpsS, Ribosomal protein S19 (COG0185): ORG26_RS12865 (WP_266362341.1, 92 aa)
- RpsT, Ribosomal protein S20 (COG0268): ORG26_RS22085 (WP_266365726.1, 88 aa)
- RpsU, Ribosomal protein S21 (COG0828): ORG26_RS05960 (WP_266367615.1, 64 aa)
